A KEGG organism pathway
Organism: Hymenobacter taeanensis (Prokaryotes > Bacteria > Bacteroidota > Hymenobacter)
Genes are placed on KEGG's reference pathway by orthology. The organism may not use every step.

[Reactions]
Succinate + Quinone => Fumarate + Hydroquinone. Quinone + Succinate <=> Hydroquinone + Fumarate (R02164, EC 1.3.5.1). Catalysed by succinate dehydrogenase flavoprotein subunit: HMJ29_13440; succinate dehydrogenase iron-sulfur subunit: HMJ29_13435; succinate dehydrogenase cytochrome b subunit: HMJ29_13445.
Ubiquinone + NADH + H+ => Ubiquinol + NAD+. Ubiquinone + NADH + H+ + 4 H+ <=> Ubiquinol + NAD+ + 4 H+ (R11945, EC 7.1.1.2). Catalysed by NADH-quinone oxidoreductase subunit A: HMJ29_10265; NADH-quinone oxidoreductase subunit B: HMJ29_10260; NADH-quinone oxidoreductase subunit C: HMJ29_10255; NADH-quinone oxidoreductase subunit D: HMJ29_10250; NADH-quinone oxidoreductase subunit E: HMJ29_10245; NADH-quinone oxidoreductase subunit F: nuoF (HMJ29_10240); NADH-quinone oxidoreductase subunit G: HMJ29_10235; NADH-quinone oxidoreductase subunit H: nuoH (HMJ29_10230); NADH-quinone oxidoreductase subunit I: HMJ29_10225; NADH-quinone oxidoreductase subunit J: HMJ29_10220; NADH-quinone oxidoreductase subunit K: nuoK (HMJ29_10200); NADH-quinone oxidoreductase subunit L: nuoL (HMJ29_10195); NADH-quinone oxidoreductase subunit M: HMJ29_10190; NADH-quinone oxidoreductase subunit N: HMJ29_10185.

[Other genes on the map]
HMJ29_10315: NAD(P)/FAD-dependent oxidoreductase [K03885; EC 1.6.5.9]
HMJ29_10680: NAD(P)/FAD-dependent oxidoreductase [K03885; EC 1.6.5.9]
cyoE (HMJ29_01905): protoheme IX farnesyltransferase [K02257; EC 2.5.1.141]
HMJ29_01890: cytochrome C oxidase subunit IV family protein [K02277; EC 7.1.1.9]
HMJ29_01895: cytochrome oxidase subunit III [K02276; EC 7.1.1.9]
HMJ29_01900: cytochrome oxidase subunit III [K02276; EC 7.1.1.9]
HMJ29_16895: cytochrome c oxidase subunit III [K02276; EC 7.1.1.9]
HMJ29_01915: cytochrome c oxidase subunit I [K02274; EC 7.1.1.9]
HMJ29_01910: COX15/CtaA family protein [K02259; EC 1.17.99.9]
HMJ29_14590: c-type cytochrome [K08738]
HMJ29_09100: F0F1 ATP synthase subunit alpha [K02111; EC 7.1.2.2, 7.2.2.1]
atpD (HMJ29_11240): F0F1 ATP synthase subunit beta [K02112; EC 7.1.2.2, 7.2.2.1]
atpG (HMJ29_09105): ATP synthase F1 subunit gamma [K02115]
atpH (HMJ29_09095): ATP synthase F1 subunit delta [K02113]
atpC (HMJ29_11245): ATP synthase F1 subunit epsilon [K02114]
atpB (HMJ29_09080): F0F1 ATP synthase subunit A [K02108]
HMJ29_09090: F0F1 ATP synthase subunit B [K02109]
atpE (HMJ29_09085): ATP synthase F0 subunit C [K02110]
HMJ29_02575: inorganic diphosphatase [K01507; EC 3.6.1.1]
HMJ29_09120: inorganic diphosphatase [K01507; EC 3.6.1.1]
ppk1 (HMJ29_05120): polyphosphate kinase 1 [K00937; EC 2.7.4.1]
ppk1 (HMJ29_15745): polyphosphate kinase 1 [K00937; EC 2.7.4.1]

This pathway is Oxidative phosphorylation - Hymenobacter taeanensis.
KEGG pathway hts00190
Class: Metabolism > Energy metabolism

[Modules complete in this genome]
NADH:quinone oxidoreductase, prokaryotes (M00144)
F-type ATPase, prokaryotes and chloroplasts (M00157)
